One subsystem of AGORA2 Providencia rustigianii DSM 4541, a genome-scale metabolic model of Providencia rustigianii DSM 4541, version 2.01: 27 reactions and 33 genes.
Reactions are grouped by the subsystem they have in other AGORA2 strains.

- chorismate + L-glutamine => 4-amino-4-deoxychorismate + L-glutamate in the cytoplasm. 4-amino-4-deoxychorismate synthase (EC 2.6.1.85), encoded by 500637.6.peg.1374 or 500637.6.peg.1939 or 500637.6.peg.3259 or 500637.6.peg.3688 or 500637.6.peg.4983 or 500637.6.peg.5611. MetaNetX MNXR30623.
- 4-amino-4-deoxychorismate => 4-Aminobenzoate + H+ + Pyruvate in the cytoplasm. 4-aminobenzoate synthase (EC 4.1.3.38), encoded by 500637.6.peg.1820 or 500637.6.peg.5728. MetaNetX MNXR467.
- 2-Amino-4-hydroxy-6-hydroxymethyl-7,8-dihydropteridine + 4-Aminobenzoate => Dihydropteroate + H2O in the cytoplasm. dihydropteroate synthase (EC 2.5.1.15), encoded by 500637.6.peg.4794 or 500637.6.peg.638. MetaNetX MNXR1587.
- ATP + Dihydropteroate + L-glutamate => ADP + 7,8-Dihydrofolate + H+ + phosphate in the cytoplasm. dihydrofolate synthase (EC 6.3.2.12), encoded by 500637.6.peg.1671 or 500637.6.peg.5863. MetaNetX MNXR32670.
- 7,8-Dihydrofolate + NADP+ <=> Folate + NADPH in the cytoplasm. dihydrofolate reductase (EC 1.5.1.3), encoded by 500637.6.peg.1018 or 500637.6.peg.5334. MetaNetX MNXR2269.
- 7,8-Dihydrofolate + H+ + NADPH <=> NADP+ + 5,6,7,8-Tetrahydrofolate in the cytoplasm. Dihydrofolate Reductase (EC 1.5.1.3), encoded by 500637.6.peg.1018 or 500637.6.peg.5334. Rhea 15012; KEGG R00939; MetaNetX MNXR97401.
- ATP + 4 L-glutamate + 5,6,7,8-Tetrahydrofolate => pentaglutamyl folate (THF) + ADP + 3 H2O + H+ + phosphate in the cytoplasm. Folylpolyglutamate Synthetase (EC 6.3.2.17), encoded by 500637.6.peg.1671 or 500637.6.peg.5863.
- ATP + L-glutamate + 5,6,7,8-Tetrahydrofolate => ADP + H+ + phosphate + Tetrahydrofolyl-[Glu](2) in the cytoplasm. TetrahydrofolateL-glutamate gamma-ligase (ADP-forming) (EC 6.3.2.17), encoded by 500637.6.peg.1671 or 500637.6.peg.5863. MetaNetX MNXR82872.
- 4-Aminobenzoate + 6-hydroxymethyl-dihydropterin pyrophosphate => Dihydropteroate + Diphosphate in the cytoplasm. dihydropteroate synthase (EC 2.5.1.15), encoded by 500637.6.peg.4794 or 500637.6.peg.638.
- 2-Amino-4-hydroxy-6-hydroxymethyl-7,8-dihydropteridine diphosphate + 4-Aminobenzoate => Dihydropteroate + Diphosphate in the cytoplasm. dihydropteroate synthase (EC 2.5.1.15), encoded by 500637.6.peg.4794 or 500637.6.peg.638. MetaNetX MNXR69004.
- 10-Formyltetrahydrofolate + ATP + 4 L-glutamate => 10-formyltetrahydrofolate-[Glu](5) + ADP + 3 H2O + H+ + phosphate in the cytoplasm. Folylpolyglutamate Synthetase (10Fthf) (EC 6.3.2.17), encoded by 500637.6.peg.1671 or 500637.6.peg.5863. MetaNetX MNXR81305.
- 7,8-dihydroneopterin 3-triphosphate(4-) + 3 H2O => Dihydroneopterin + 2 H+ + 3 phosphate in the cytoplasm. alkaline phosphatase (Dihydroneopterin) (EC 3.1.3.1), encoded by 500637.6.peg.150 or 500637.6.peg.6771. MetaNetX MNXR603.
- Dihydroneopterin => 2-Amino-4-hydroxy-6-hydroxymethyl-7,8-dihydropteridine + glycolaldehyde in the cytoplasm. dihydroneopterin aldolase (EC 4.1.2.25), encoded by 500637.6.peg.5357 or 500637.6.peg.995. MetaNetX MNXR1567.
- 2-Amino-4-hydroxy-6-hydroxymethyl-7,8-dihydropteridine + ATP => 2-Amino-4-hydroxy-6-hydroxymethyl-7,8-dihydropteridine diphosphate + AMP + H+ in the cytoplasm. 2-amino-4-hydroxy-6-hydroxymethyldihydropteridine diphosphokinase (EC 2.7.6.3), encoded by 500637.6.peg.1991 or 500637.6.peg.6375. MetaNetX MNXR55638.
- Dihydroneopterin => 6-hydroxymethyl dihydropterin + glycolaldehyde in the cytoplasm. dihydroneopterin aldolase (EC 4.1.2.25), encoded by 500637.6.peg.5357 or 500637.6.peg.995.
- 6-hydroxymethyl dihydropterin + ATP => 6-hydroxymethyl-dihydropterin pyrophosphate + AMP + H+ in the cytoplasm. 6-hydroxymethyl-dihydropterin pyrophosphokinase (EC 2.7.6.3), encoded by 500637.6.peg.1991 or 500637.6.peg.6375.
- meso-2,6-Diaminoheptanedioate + H2O + NADP+ <=> H+ + L-2-Amino-6-oxopimelate + NADPH + Ammonium in the cytoplasm. Meso-diaminopimelate D-dehydrogenase (EC 1.4.1.16), encoded by 500637.6.peg.6398. MetaNetX MNXR93769.
- 7,8-dihydroneopterin 3-triphosphate(4-) + H2O => Dihydroneopterin monophosphate + H+ + Diphosphate in the cytoplasm. Dihydroneopterin triphosphate pyrophosphatase (EC 3.6.1.-), encoded by 500637.6.peg.2955 or 500637.6.peg.3912. MetaNetX MNXR1717.
- 5-formyltetrahydrofolate(2-) + ATP => ADP + 5,10-Methenyltetrahydrofolate + phosphate in the cytoplasm. 5-Formethyltetrahydrofolate Cyclo-Ligase (EC 6.3.3.2), encoded by 500637.6.peg.2173 or 500637.6.peg.6193. Rhea 10491; KEGG R02301; MetaNetX MNXR99668.
- H2O + 5,10-Methenyltetrahydrofolate <=> 10-Formyltetrahydrofolate + H+ in the cytoplasm. Methenyltetrahydrofolate Cyclohydrolase (EC 3.5.4.9), encoded by 500637.6.peg.2058 or 500637.6.peg.6308. Rhea 23703; KEGG R01655; MetaNetX MNXR101748.
- 10-Formyltetrahydrofolate + H2O => Formate + H+ + 5,6,7,8-Tetrahydrofolate in the cytoplasm. formyltetrahydrofolate deformylase (EC 3.5.1.10), encoded by 500637.6.peg.3287 or 500637.6.peg.3660. MetaNetX MNXR2317.
- 5,10-Methylenetetrahydrofolate + NADP+ <=> 5,10-Methenyltetrahydrofolate + NADPH in the cytoplasm. Methylenetetrahydrofolate Dehydrogenase (NADP) (EC 1.5.1.5), encoded by 500637.6.peg.2058 or 500637.6.peg.6308. Rhea 22815; KEGG R01220; MetaNetX MNXR101749.
- 5-Methyltetrahydrofolate + NADP+ <=> 2 H+ + 5,10-Methylenetetrahydrofolate + NADPH in the cytoplasm. methylenetetrahydrofolate reductase NADPH2 (EC 1.5.1.20), encoded by 500637.6.peg.475 and 500637.6.peg.7148. MetaNetX MNXR3645.
- GTP + H2O => Formamidopyrimidine nucleoside triphosphate in the cytoplasm. GTP 7, 8-8, 9-Dihydrolase (EC 3.5.4.16), encoded by 500637.6.peg.3081 or 500637.6.peg.4478. MetaNetX MNXR2834.
- Formamidopyrimidine nucleoside triphosphate + H2O => 2,5-Diaminopyrimidine nucleoside triphosphate + Formate + H+ in the cytoplasm. Formamidopyrimidine Nucleoside Triphosphate 7, 8-8, 9-Dihydrolase (EC 3.5.4.16), encoded by 500637.6.peg.3081 or 500637.6.peg.4478. MetaNetX MNXR85297.
- 2,5-Diaminopyrimidine nucleoside triphosphate => 2,5-Diamino-6-(5-triphosphoryl-3,4-trihydroxy-2-oxopentyl)- amino-4-oxopyrimidine in the cytoplasm. GTP 7, 8-8, 9-Dihydrolase (EC 3.5.4.16), encoded by 500637.6.peg.3081 or 500637.6.peg.4478. MetaNetX MNXR74388.
- 7,8-dihydroneopterin 3-triphosphate(4-) + H2O => 2,5-Diamino-6-(5-triphosphoryl-3,4-trihydroxy-2-oxopentyl)- amino-4-oxopyrimidine in the cytoplasm. 2-Amino-4-Hydroxy-6- (Erythro-1, 2, 3-Trihydroxypropyl) Dihydropteridine Triphosphate 7, 8-8, 9-Dihydrolase (EC 3.5.4.16), encoded by 500637.6.peg.3081 or 500637.6.peg.4478. MetaNetX MNXR74304.

Genes: 500637.6.peg.1820, 500637.6.peg.5728, 500637.6.peg.1374, 500637.6.peg.1939, 500637.6.peg.3259, 500637.6.peg.3688, 500637.6.peg.4983, 500637.6.peg.5611, 500637.6.peg.150, 500637.6.peg.6771, 500637.6.peg.6398, 500637.6.peg.1018, 500637.6.peg.5334, 500637.6.peg.1671, 500637.6.peg.5863, 500637.6.peg.5357, 500637.6.peg.995, 500637.6.peg.4794, 500637.6.peg.638, 500637.6.peg.2955, 500637.6.peg.3912, 500637.6.peg.2173, 500637.6.peg.6193, 500637.6.peg.3287, 500637.6.peg.3660, 500637.6.peg.1991, 500637.6.peg.6375, 500637.6.peg.475, 500637.6.peg.7148, 500637.6.peg.2058, 500637.6.peg.6308, 500637.6.peg.3081, 500637.6.peg.4478

Subsystem: Folate metabolism